Organism: Micromonospora globispora. Proteins placed by automatic annotation (unreviewed entries).

Sub-pathway: L-tryptophan from chorismate
Step 1 of 5: anthranilate synthase (EC 4.1.3.27). Genes: trpE (DLJ46_08285, A0A317KBH0)
  chorismate + L-glutamine = anthranilate + pyruvate + L-glutamate + H(+) [RHEA:21732]
Step 2 of 5: anthranilate phosphoribosyltransferase (EC 2.4.2.18). Genes: trpD (DLJ46_12740, A0A317K4U8)
  N-(5-phospho-beta-D-ribosyl)anthranilate + diphosphate = 5-phospho-alpha-D-ribose 1-diphosphate + anthranilate [RHEA:11768]
Step 4 of 5: indole-3-glycerol-phosphate synthase (EC 4.1.1.48). Genes: trpC (DLJ46_01285, A0A317KI46)
  1-(2-carboxyphenylamino)-1-deoxy-D-ribulose 5-phosphate + H(+) = (1S,2R)-1-C-(indol-3-yl)glycerol 3-phosphate + CO2 + H2O [RHEA:23476]
Step 5 of 5: tryptophan synthase (EC 4.2.1.20). Genes: trpA (DLJ46_01295, A0A317KIL3), trpB (DLJ46_01290, A0A317KJ99)
  (1S,2R)-1-C-(indol-3-yl)glycerol 3-phosphate + L-serine = D-glyceraldehyde 3-phosphate + L-tryptophan + H2O [RHEA:10532]

Pathway: L-tryptophan biosynthesis (amino-acid biosynthesis) in Micromonospora globispora.
